salicylate biosynthesis I

Organism: Zea mays Tzi8
Source: MaizeGDB_E2P2_Tzi8 E2P2 pathway table (computationally predicted pathway/genome database)

Identifier: PWY-6406
Synonyms: salicylic acid biosynthesis
Pathway class: Salicylate Biosynthesis
Linked pathways: salicylate -> volatile benzenoid biosynthesis I (ester formation)
Evidence in the reference record: experimental
References: PMID 18451262, 11734859

Summary (from the reference record of this pathway):
Salicylate is an aromatic compound that is is common throughout the plant kingdom and is also found in some bacteria. Several bacterial genera utilize salicylate as a building block for low-molecular-weight organic Fe3+ chelators (siderophores), such as yersiniabactin in Yersinia pestis and Yersinia enterocolitica, pyochelin in Pseudomonas aeruginosa, and mycobactin in Mycobacterium tuberculosis. In bacteria salicylate is derived from chorismate in two steps, via isochorismate, as described in this pathway. Salicylate is also important in plants, where it induces flowering and is involved in resistance against pathogen infection through the systematic acquired resistance mechanism [PMID 15283665, 12873532]. While plants can make salicylate in more than one pathway (see salicylate biosynthesis II), genetic studies in Arabidopsis have shown that the bulk of salicylate is produced from chorismate [PMID 11734859]. In poplar, in contrast, it appears that the majority of salicylate is produced from the phenylpropanoid pathway [PMID 19996170, 16945088] (see salicylate biosynthesis II), however, an ICS enzyme from poplar is capable of increased SA production in Arabidopsis mutants that have reduced SA biosynthesis [PMID 19996170].

Reactions in order:
1. chorismate => isochorismate (EC 5.4.4.2; ISOCHORSYN-RXN)
   enzyme: isochorismate synthase, encoded by Zm00042ab325680, Zm00042ab469240, Zm00042ab469250
2. isochorismate => salicylate + pyruvate (EC 4.2.99.21; RXN-1981)
   no enzyme is linked to this step in the database

Genes (3): Zm00042ab325680, Zm00042ab469240, Zm00042ab469250
